Organism: Sisymbrium irio
Source: PlantRegMap
Method: promoter scan with the factor's binding motif, no further support

Genes with the motif in their promoter (595):
676695190, 676695426, 676696288, 676697336, 676697338, 676697424, 676697872, 676697984, 676698224, 676698452, 676698900, 676698964, 676700728, 676701052, 676701058, 676701236, 676701270, 676701524, 676701628, 676701656, 676702232, 676702476, 676702616, 676702650, 676702668,
676703210, 676703464, 676704150, 676704226, 676704338, 676704374, 676704556, 676704854, 676705434, 676705470, 676705596, 676705778, 676705880, 676706038, 676706090, 676706172, 676706224, 676706450, 676706526, 676706964, 676706982, 676707182, 676707216, 676707256, 676707364,
676707586, 676707730, 676707818, 676708358, 676708520, 676708646, 676709068, 676709132, 676709444, 676709486, 676709740, 676709746, 676709828, 676709876, 676709934, 676709942, 676709946, 676710058, 676710086, 676710198, 676710340, 676710514, 676710606, 676710698, 676710744,
676710764, 676711414, 676711742, 676712458, 676712742, 676712912, 676712926, 676713358, 676713538, 676713638, 676713644, 676713654, 676713762, 676713764, 676713826, 676713910, 676713912, 676713932, 676714102, 676714262, 676714264, 676714610, 676714654, 676715082, 676715192,
676715194, 676715312, 676715314, 676715474, 676715490, 676715566, 676716510, 676716580, 676716726, 676716766, 676717296, 676717316, 676717506, 676717622, 676717672, 676717674, 676717842, 676718098, 676718174, 676718236, 676718424, 676718682, 676718750, 676718852, 676718880,
676718932, 676719104, 676719336, 676719364, 676719732, 676719914, 676720036, 676720632, 676720658, 676720740, 676720900, 676721106, 676721634, 676722214, 676722284, 676723298, 676723382, 676723466, 676723494, 676723728, 676723964, 676723994, 676724124, 676724462, 676725382,
676725638, 676725744, 676725746, 676725764, 676726104, 676726388, 676726500, 676726702, 676726894, 676726896, 676727146, 676727180, 676727344, 676727428, 676727714, 676727866, 676728708, 676728788, 676729434, 676729770, 676729818, 676729894, 676730196, 676730314, 676730496,
676730598, 676730670, 676730760, 676731018, 676731410, 676731488, 676731490, 676732136, 676732456, 676732502, 676732558, 676732604, 676732660, 676732862, 676733032, 676733120, 676733282, 676733344, 676733426, 676733620, 676733982, 676733986, 676733988, 676734256, 676734326,
676734510, 676735030, 676735264, 676735318, 676735352, 676735442, 676735794, 676735796, 676735812, 676735936, 676735992, 676736044, 676736192, 676736280, 676736300, 676736340, 676736520, 676736602, 676736734, 676736900, 676737044, 676737098, 676737320, 676737444, 676737508,
676737568, 676738072, 676738134, 676738318, 676738510, 676738544, 676738624, 676738632, 676738790, 676738974, 676738976, 676739228, 676739376, 676739548, 676739714, 676739836, 676740054, 676740132, 676740222, 676740272, 676740342, 676740938, 676740968, 676741062, 676741126,
676741258, 676741712, 676741744, 676741906, 676741976, 676741978, 676742368, 676742592, 676742608, 676742622, 676742864, 676743168, 676743262, 676743694, 676743858, 676744012, 676744014, 676744264, 676744352, 676744358, 676744470, 676744480, 676744698, 676744790, 676744930,
676744932, 676745126, 676745150, 676745258, 676745268, 676745384, 676745386, 676745448, 676745510, 676745512, 676745772, 676745842, 676745996, 676746106, 676746282, 676746308, 676746524, 676746598, 676746656, 676746800, 676746962, 676747584, 676747770, 676747938, 676747996,
676748082, 676748084, 676748086, 676748128, 676748296, 676748310, 676748376, 676748426, 676748428, 676748604, 676748608, 676748612, 676748814, 676748958, 676749158, 676749230, 676749254, 676749582, 676749688, 676749892, 676749914, 676750134, 676750348, 676750458, 676750624,
676750658, 676751154, 676751368, 676751372, 676751424, 676751580, 676751584, 676751614, 676751660, 676751962, 676752036, 676752130, 676752132, 676752142, 676752176, 676752188, 676752318, 676752430, 676752438, 676752632, 676752768, 676752774, 676753208, 676753898, 676754088,
676754262, 676754460, 676754462, 676754464, 676754500, 676754528, 676754570, 676754806, 676754890, 676755018, 676755026, 676755638, 676755804, 676755818, 676755906, 676755918, 676756062, 676756130, 676756218, 676756520, 676756990, 676757062, 676757276, 676757418, 676757512,
676757756, 676757820, 676757832, 676757842, 676757872, 676758016, 676758098, 676758102, 676758148, 676758334, 676758550, 676758602, 676758740, 676759160, 676759360, 676759426, 676759448, 676759486, 676759578, 676759728, 676759788, 676759800, 676759864, 676760264, 676760404,
676760456, 676760760, 676760856, 676760902, 676760922, 676761122, 676761402, 676761546, 676761728, 676762024, 676762578, 676762712, 676762732, 676762740, 676762764, 676762958, 676763590, 676763606, 676763910, 676763930, 676763944, 676764154, 676764216, 676764316, 676764436,
676764438, 676764636, 676765048, 676765052, 676765178, 676765340, 676765496, 676765498, 676765620, 676765950, 676766076, 676766254, 676766300, 676766360, 676766456, 676766744, 676766784, 676766860, 676766884, 676766892, 676767282, 676767604, 676767782, 676768210, 676768930,
676768998, 676769014, 676769142, 676769702, 676769828, 676769902, 676770052, 676770180, 676770382, 676770804, 676770966, 676771490, 676771658, 676771728, 676772064, 676772590, 676772624, 676772630, 676772636, 676772684, 676772772, 676772928, 676773500, 676773546, 676773904,
676773910, 676773934, 676774268, 676774858, 676774890, 676775036, 676775182, 676775184, 676775504, 676775830, 676776346, 676776668, 676776694, 676776804, 676776808, 676776886, 676777130, 676777214, 676777226, 676777452, 676777520, 676777522, 676777630, 676778048, 676778364,
676778382, 676778454, 676778820, 676778850, 676778976, 676779068, 676779240, 676779502, 676779520, 676779882, 676779904, 676779962, 676780220, 676780884, 676781174, 676781212, 676781304, 676781508, 676781818, 676782102, 676782104, 676782970, 676782996, 676783066, 676783106,
676783230, 676783302, 676783418, 676783574, 676783674, 676783684, 676784156, 676784266, 676784428, 676784602, 676784684, 676785326, 676785346, 676785552, 676785702, 676785816, 676785826, 676785828, 676785842, 676785914, 676785950, 676785956, 676786116, 676786256, 676786574,
676786704, 676786788, 676786938, 676787010, 676787286, 676787564, 676787856, 676788366, 676788494, 676788672, 676788768, 676788846, 676789018, 676789460, 676789822, 676789832, 676789888, 676789890, 676789920, 676789942, 676789962, 676790074, 676790168, 676790342, 676790524,
676790620, 676791066, 676791248, 676791252, 676791482, 676791518, 676791950, 676792006, 676792396, 676792570, 676792868, 676793036, 676793826, 676793934, 676794076, 676794194, 676794370, 676794386, 676794446, 676794852

Regulon: 676721566 targets
